MapMan bin: Protein biosynthesis > organelle machinery > mitochondrial ribosome biogenesis > large ribosomal subunit proteome > component mL54
Species: Oryza sativa Japonica Group
Database: MapMan bin assignment (MapMan store resource 541)
Identifier: 17.6.1.2.36
Parent bin: Protein biosynthesis > organelle machinery > mitochondrial ribosome biogenesis > large ribosomal subunit proteome

Genes assigned to this bin (1):
- LOC4351876 (large ribosomal subunit protein mL54)
